Hormone signaling - Huiozyma naganishii
KEGG pathway kng04081
Organism: Huiozyma naganishii (Eukaryotes > Fungi > Ascomycetes > Saccharomycetes)
Projected from a reference pathway through KEGG orthologs, so not all of it need apply to this organism.
Class: Environmental Information Processing > Signaling molecules and interaction

Interactions and regulation (reference wiring, genes placed by orthology):
  Key: -> activation, -| inhibition, => induced expression, =| repressed expression, --- binding, -+- dissociation, ..> indirect effect, -/- lost interaction, ... state change.
  3',5'-Cyclic AMP -> KNAG0C01060/KNAG0C02440/KNAG0D01140
  KNAG0A03220 -> KNAG0D05300

Genes:
  KNAG0C01060 (KNAG_0C01060): hypothetical protein [K04345; EC 2.7.11.11]
  KNAG0C02440 (KNAG_0C02440): hypothetical protein [K04345; EC 2.7.11.11]
  KNAG0D01140 (KNAG_0D01140): hypothetical protein [K04345; EC 2.7.11.11]
  KNAG0D05300 (KNAG_0D05300): hypothetical protein [K04513]
  KNAG0A03220 (KNAG_0A03220): guanine nucleotide-binding protein G(I)/G(S)/G(T) subunit beta-1 [K04536]
  KNAG0F03680 (KNAG_0F03680): guanine nucleotide-binding protein G(i) subunit alpha [K04630]
  KNAG0B05100 (KNAG_0B05100): adiponectin receptor [K07297]
  KNAG0K00670 (KNAG_0K00670): adiponectin receptor [K07297]
  KNAG0K02160 (KNAG_0K02160): adiponectin receptor [K07297]
  KNAG0M01240 (KNAG_0M01240): adiponectin receptor [K07297]
